EMBL GEMs Hahella chejuensis KCTC 2396: Lysine biosynthesis
Organism: Hahella chejuensis KCTC 2396
3 reactions and 2 genes.
The model file names no subsystems; reactions are grouped by the subsystem or pathway that their identifiers have in BiGG, VMH, KEGG or MetaCyc, so a group may be only a fragment of its pathway.

- Acetyl-CoA + H2O + 2,3,4,5-Tetrahydrodipicolinate → CoA + N-Acetyl-L-2-amino-6-oxopimelate in the cytosol. L-2,3,4,5-tetrahydrodipicolinate N2-acetyltransferase (EC 2.3.1.89), encoded by WP_011398593.1.
- L-Glutamate + N-Acetyl-L-2-amino-6-oxopimelate ⇌ 2-Oxoglutarate + N6-Acetyl-LL-2,6-diaminoheptanedioate in the cytosol. E N-acetyl-L,L-diaminopimelate aminotransferase (EC 2.6.1.-), encoded by WP_011395680.1.
- H2O + N6-Acetyl-LL-2,6-diaminoheptanedioate ⇌ LL-2,6-Diaminoheptanedioate + Acetate in the cytosol. N-acetyl-L,L-diaminopimelate deacetylase (EC 3.5.1.47), no gene assigned.